Thyroid hormone biosynthesis in Chloebia gouldiae

Class: Hormone biosynthesis. Proteins placed by automatic annotation (unreviewed entries).

Member: NAD(P)H oxidase (H2O2-forming) (EC 1.6.3.1). Genes: DV515_00006246 (A0A3L8SKT7)
  NADH + O2 + H(+) = H2O2 + NAD(+) [RHEA:11264]
  NADPH + O2 + H(+) = H2O2 + NADP(+) [RHEA:11260]
